Pathway: Thiamine metabolism - Acidisarcina polymorpha
KEGG pathway abas00730
Organism: Acidisarcina polymorpha (Prokaryotes > Bacteria > Acidobacteriota > Acidisarcina)
The steps and any description are KEGG's general ones. This genome's genes are matched to them by orthology.
Class: Metabolism > Metabolism of cofactors and vitamins

## Thiamine biosynthesis, prokaryotes, AIR (+ DXP/glycine) => TMP/TPP (module M00895, partly present)
1. Sulfur-carrier protein => Adenylyl-[sulfur-carrier protein]. Reaction R07459. No gene is listed for this step.
2. Adenylyl-[sulfur-carrier protein] => Thiocarboxy-[sulfur-carrier protein]. Reaction R07461. No gene is listed for this step.
3. New starting compound: Glycine => Iminoglycine. Glycine + Oxygen <=> Iminoglycine + Hydrogen peroxide (R07463, EC 1.4.3.19). Catalysed by glycine oxidase: ACPOL_1814.
4. 1-Deoxy-D-xylulose 5-phosphate + Iminoglycine + Thiocarboxy-[sulfur-carrier protein] => 2-[(2R,5Z)-2-Carboxy-4-methylthiazol-5(2H)-ylidene]ethyl phosphate. 1-Deoxy-D-xylulose 5-phosphate + Iminoglycine + Thiocarboxy-[sulfur-carrier protein] <=> 2-[(2R,5Z)-2-Carboxy-4-methylthiazol-5(2H)-ylidene]ethyl phosphate + Sulfur-carrier protein + 2 H2O (R10247, EC 2.8.1.10). Catalysed by thiazole synthase: ACPOL_4974.
5. 2-[(2R,5Z)-2-Carboxy-4-methylthiazol-5(2H)-ylidene]ethyl phosphate => 2-(2-Carboxy-4-methylthiazol-5-yl)ethyl phosphate. Reaction R09977. No gene is listed for this step.
6. New starting compound: Aminoimidazole ribotide => 4-Amino-2-methyl-5-(phosphooxymethyl)pyrimidine. Aminoimidazole ribotide + S-Adenosyl-L-methionine <=> 4-Amino-2-methyl-5-(phosphooxymethyl)pyrimidine + 5'-Deoxyadenosine + L-Methionine + Formate + CO (R03472, EC 4.1.99.17). Catalysed by phosphomethylpyrimidine synthase: ACPOL_6082.
7. 4-Amino-2-methyl-5-(phosphooxymethyl)pyrimidine => 4-Amino-5-hydroxymethyl-2-methylpyrimidine diphosphate. ATP + 4-Amino-2-methyl-5-(phosphooxymethyl)pyrimidine <=> ADP + 4-Amino-5-hydroxymethyl-2-methylpyrimidine diphosphate (R04509, EC 2.7.4.7). Catalysed by hydroxymethylpyrimidine/phosphomethylpyrimidine kinase: ACPOL_5377.
8. 4-Amino-5-hydroxymethyl-2-methylpyrimidine diphosphate + 2-(2-Carboxy-4-methylthiazol-5-yl)ethyl phosphate => Thiamin monophosphate. 4-Amino-5-hydroxymethyl-2-methylpyrimidine diphosphate + 2-(2-Carboxy-4-methylthiazol-5-yl)ethyl phosphate <=> Thiamin monophosphate + Diphosphate + CO2 (R10712, EC 2.5.1.3). Catalysed by thiamine-phosphate pyrophosphorylase: ACPOL_1964, ACPOL_5614.
9. Thiamin monophosphate => Thiamin diphosphate. ATP + Thiamin monophosphate <=> ADP + Thiamin diphosphate (R00617, EC 2.7.4.16). Catalysed by thiamine-monophosphate kinase: ACPOL_1464.

## Thiamine salvage pathway, HMP/HET => TMP (module M00899, partly present)
1. 5-(2-Hydroxyethyl)-4-methylthiazole => 4-Methyl-5-(2-phosphooxyethyl)thiazole. Reaction R04448. No gene is listed for this step.
2. New starting compound: 4-Amino-5-hydroxymethyl-2-methylpyrimidine => 4-Amino-2-methyl-5-(phosphooxymethyl)pyrimidine. ATP + 4-Amino-5-hydroxymethyl-2-methylpyrimidine <=> ADP + 4-Amino-2-methyl-5-(phosphooxymethyl)pyrimidine (R03471, EC 2.7.1.49). Catalysed by hydroxymethylpyrimidine/phosphomethylpyrimidine kinase: ACPOL_5377.
3. 4-Amino-2-methyl-5-(phosphooxymethyl)pyrimidine => 4-Amino-5-hydroxymethyl-2-methylpyrimidine diphosphate. Reaction R04509 (ACPOL_5377), as in step 7 of module M00895.
4. 4-Amino-5-hydroxymethyl-2-methylpyrimidine diphosphate + 4-Methyl-5-(2-phosphooxyethyl)thiazole => Thiamin monophosphate. 4-Amino-5-hydroxymethyl-2-methylpyrimidine diphosphate + 4-Methyl-5-(2-phosphooxyethyl)thiazole <=> Diphosphate + Thiamin monophosphate (R03223, EC 2.5.1.3). Catalysed by thiamine-phosphate pyrophosphorylase: ACPOL_1964, ACPOL_5614.

## Further reactions
- Thiamin diphosphate => Thiamin triphosphate. Thiamin diphosphate + ADP <=> Thiamin triphosphate + AMP (R11319, EC 2.7.4.3). Catalysed by adenylate kinase: ACPOL_4941.
- D-Glyceraldehyde 3-phosphate + Pyruvate => 1-Deoxy-D-xylulose 5-phosphate. Pyruvate + D-Glyceraldehyde 3-phosphate <=> 1-Deoxy-D-xylulose 5-phosphate + CO2 (R05636, EC 2.2.1.7). Catalysed by 1-deoxy-D-xylulose-5-phosphate synthase: ACPOL_1512.
- [Enzyme]-cysteine + L-Cysteine => [Enzyme]-S-sulfanylcysteine. [Enzyme]-cysteine + L-Cysteine <=> [Enzyme]-S-sulfanylcysteine + L-Alanine (R07460, EC 2.8.1.7). Catalysed by cysteine desulfurase: ACPOL_6140, ACPOL_1014.
